# Streptococcus pneumoniae 2245STDY5775610

Carbohydrate-active enzymes of this genome, by CAZy family (locus or protein name [GenBank protein]).
Taxonomy ID: 1313
Lineage: cellular organisms; Bacteria; Bacillati; Bacillota; Bacilli; Lactobacillales; Streptococcaceae; Streptococcus
Glycoside Hydrolases (GH) in 39 proteins; GlycosylTransferases (GT) in 23 proteins; Polysaccharide Lyases (PL) in 3 proteins; Carbohydrate Esterases (CE) in 3 proteins; Carbohydrate-Binding Modules (CBM) in 17 proteins

GH1
  SAMEA2434568_01899 (Gmud_2) [VFH92893.1]
  SAMEA2434568_00715 (BglA) (fragment) [VFH85404.1]
  SAMEA2434568_00316 (Gmud_1) [VFH82051.1]
  SAMEA2434568_00586 (BglH) [VFH84347.1]
  SAMEA2434568_01115 (LacG) [VFH88140.1]
  SAMEA2434568_00347 (CelA) [VFH82274.1]
GH2+CBM71+CBM71
  SAMEA2434568_00641 (LacZ) [VFH84850.1]
GH13
  SAMEA2434568_00384 (DexB) [VFH82596.1]
  SAMEA2434568_01774 (GtfA) [VFH92419.1]
  SAMEA2434568_01762 (TreC) [VFH92358.1]
  SAMEA2434568_01274 (AmyS) [VFH89220.1]
GH16
  SAMEA2434568_01692 (GlcA) [VFH91971.1]
GH20
  SAMEA2434568_02043 [VFH93329.1]
GH20+GH20
  SAMEA2434568_00114 (Strh_1) [VFH80256.1]
GH23
  SAMEA2434568_00991 [VFH87293.1]
GH25
  SAMEA2434568_00951 [VFH87029.1]
  SAMEA2434568_01501 (LytC) [VFH90792.1]
GH29
  SAMEA2434568_02048 [VFH93344.1]
GH31
  SAMEA2434568_00356 (YicI) [VFH82350.1]
GH32
  SAMEA2434568_01631 (ScrB) [VFH91626.1]
GH35
  SAMEA2434568_00116 (BgaC) [VFH80274.1]
GH36
  SAMEA2434568_01779 (AgaN) [VFH92444.1]
GH38
  SAMEA2434568_02045 (MngB) [VFH93335.1]
GH73
  SAMEA2434568_00930 (Lytb_4) [VFH86885.1]
GH77
  SAMEA2434568_02007 (MalM) [VFH93221.1]
GH85+CBM32
  SAMEA2434568_00511 (Strh_2) [VFH83697.1]
GH88
  SAMEA2434568_00366 (UgL) [VFH82443.1]
GH92
  SAMEA2434568_02047 [VFH93341.1]
GH95
  SAMEA2434568_01563 [VFH91205.1]
  SAMEA2434568_02060 [VFH93380.1]
GH98+CBM47+CBM47+CBM47
  SAMEA2434568_02059 [VFH93377.1]
GH101+CBM32
  SAMEA2434568_00400 [VFH82744.1]
GH125
  SAMEA2434568_02046 [VFH93338.1]
GT2
  SAMEA2434568_00395 (Hyad_1) [VFH82692.1]
  SAMEA2434568_00185 (Kfoc_2) (fragment) [VFH80885.1]
  SAMEA2434568_00131 (Kfoc_1) (fragment) [VFH80406.1]
  SAMEA2434568_00148 (PgaC) [VFH80561.1]
  SAMEA2434568_00132 (fragment) [VFH80410.1]
  SAMEA2434568_01528 (GtrB) [VFH90973.1]
  SAMEA2434568_01258 (Hyad_2) [VFH89107.1]
GT4
  SAMEA2434568_01037 (MgtA) [VFH87595.1]
  SAMEA2434568_00184 (MshA) [VFH80876.1]
  SAMEA2434568_01036 (CpoA) [VFH87588.1]
  SAMEA2434568_01259 (CotsA) [VFH89114.1]
  SAMEA2434568_00394 (WefM) [VFH82685.1]
GT5
  SAMEA2434568_01081 (GlgA) [VFH87897.1]
GT28
  SAMEA2434568_00680 (MurG) [VFH85168.1]
GT35
  SAMEA2434568_02006 (Glgp-2) [VFH93218.1]
GT51
  SAMEA2434568_01891 (Pbp2A) [VFH92861.1]
  SAMEA2434568_01999 (Pbp1B) [VFH93197.1]
  SAMEA2434568_00401 (Pbp1A) [VFH82753.1]
GT111
  SAMEA2434568_00391 (WciB) (fragment) [VFH82658.1]
GT119
  SAMEA2434568_01027 (FtsW) [VFH87533.1]
  SAMEA2434568_00780 (RodA) [VFH85875.1]
GT121
  SAMEA2434568_01773 [VFH92414.1]
GT131
  SAMEA2434568_00392 [VFH82667.1]
PL8
  SAMEA2434568_00359 (fragment) [VFH82377.1]
PL12
  SAMEA2434568_00371 [VFH82489.1]
CE4
  SAMEA2434568_01354 (PgdA) [VFH89780.1]
CE7
  SAMEA2434568_01603 (CaH) [VFH91452.1]
CE9
  SAMEA2434568_01933 (NagA) [VFH93025.1]
CBM34+GH13
  SAMEA2434568_01007 (NplT) [VFH87400.1]
CBM40+GH33
  neuraminidase (Nana_2) [VFH91439.1]
CBM40+GH33+GH33
  SAMEA2434568_01595 (NanB) [VFH91404.1]
CBM41+CBM41+CBM48+GH13
  SAMEA2434568_00319 (Pula_1) [VFH82079.1]
CBM41+CBM48+GH13
  SAMEA2434568_01076 (Pula_2) [VFH87861.1]
CBM47
  SAMEA2434568_00799 (FlaR) (fragment) [VFH86008.1]
  SAMEA2434568_00800 (Ply_1) (fragment) [VFH86015.1]
CBM48+GH13
  SAMEA2434568_01078 (GlgB) [VFH87875.1]
CBM50
  SAMEA2434568_01941 [VFH93059.1]
  SAMEA2434568_00154 (XlyA) [VFH80611.1]
CBM70+PL8
  SAMEA2434568_00358 (fragment) [VFH82368.1]